Organism: Xylaria flabelliformis. Proteins placed by automatic annotation (unreviewed entries).

Sub-pathway: CO(2) and NH(3) from urea (urease route)
Step 1 of 1: urease (EC 3.5.1.5). Genes: FHL15_009452 (A0A553HP11)
  urea + 2 H2O + H(+) = hydrogencarbonate + 2 NH4(+) [RHEA:20557]

Pathway: urea degradation (nitrogen metabolism) in Xylaria flabelliformis.
